A KEGG organism pathway
Organism: Azospirillum brasilense Az39 (Prokaryotes > Bacteria > Alphaproteobacteria > Azospirillum)
Derived from the reference map by orthology, which does not show that the pathway is active here.

Reactions:
- L-Selenocysteine => L-Alanine + Hydrogen selenide. L-Selenocysteine + Reduced acceptor <=> Hydrogen selenide + L-Alanine + Acceptor (R03599, EC 4.4.1.16). Catalysed by cysteine desulfurase / selenocysteine lyase: ABAZ39_10190, ABAZ39_17085, ABAZ39_26000.
- Selenate => Adenylyl selenate. ATP + Selenate <=> Diphosphate + Adenylyl selenate (R04929, EC 2.7.7.4). Catalysed by bifunctional enzyme CysN/CysC: ABAZ39_06030, ABAZ39_33425; sulfate adenylyltransferase subunit 2: ABAZ39_06025, ABAZ39_33430.
- L-Selenocystathionine => Selenohomocysteine. L-Selenocystathionine + H2O <=> Selenohomocysteine + Ammonia + Pyruvate (R04941, EC 4.4.1.13). Catalysed by cysteine-S-conjugate beta-lyase: ABAZ39_06545.
- Selenohomocysteine => L-Selenomethionine. Selenohomocysteine + 5-Methyltetrahydropteroyltri-L-glutamate <=> L-Selenomethionine + Tetrahydropteroyltri-L-glutamate (R09365, EC 2.1.1.13, 2.1.1.14). Catalysed by 5-methyltetrahydrofolate--homocysteine methyltransferase: ABAZ39_05285; 5-methyltetrahydropteroyltriglutamate--homocysteine methyltransferase: ABAZ39_16220.
- L-Selenomethionine => Selenomethionyl-tRNA(Met). ATP + L-Selenomethionine + tRNA(Met) <=> AMP + Diphosphate + Selenomethionyl-tRNA(Met) (R04773, EC 6.1.1.10). Catalysed by methionyl-tRNA synthetase: ABAZ39_06695.
- Selenite => Hydrogen selenide. Hydrogen selenide + 3 NADP+ + 3 H2O <=> Selenite + 3 NADPH + 5 H+ (R03596, EC 1.8.1.9). Catalysed by thioredoxin reductase (NADPH): ABAZ39_00700, ABAZ39_11425, ABAZ39_17865.
- Methylselenic acid => Methaneselenol. 2 NADPH + 2 H+ + Methylselenic acid <=> 2 NADP+ + 2 H2O + Methaneselenol (R09372, EC 1.8.1.9). Catalysed by thioredoxin reductase (NADPH): ABAZ39_00700, ABAZ39_11425, ABAZ39_17865.

Compounds on the reference map, across all species:
Protein; L-Alanine; Hydrogen selenide; Dimethyl selenide; Selenophosphoric acid; L-Selenomethionine; Selenomethionyl-tRNA(Met); Selenite; Adenylyl selenate; L-Selenocysteine; Se-Methyl-L-selenocysteine; Se-Methylselenomethionine; gamma-Glutamyl-Se-methylselenocysteine; Selenate; Selenohomocysteine; L-Selenocystathionine; Methaneselenol; L-Seryl-tRNA(Sec); L-Selenocysteinyl-tRNA(Sec); O-Phosphoseryl-tRNA(Sec); Selenodiglutathione; Glutathioselenol; Trimethylselenonium; 1-Methylseleno-N-acetyl-D-galactosamine; Methylselenic acid; Methylselenopyruvate; Methylselenocysteine Se-oxide

The pathway described above: Selenocompound metabolism - Azospirillum brasilense Az39
KEGG pathway abq00450
Class: Metabolism > Metabolism of other amino acids
